NAD metabolism in Propionibacterium namnetense NTS 31307302
Subsystem of AGORA2 Propionibacterium namnetense NTS 31307302, a genome-scale metabolic model of Propionibacterium namnetense NTS 31307302, version 2.01. It holds 13 reactions and 11 genes.
Reactions are grouped by the subsystem they have in other AGORA2 strains.

1. NAD Kinase (NADK), EC 2.7.1.23
   ATP + NAD+ => ADP + H+ + NADP+  (cytoplasm)
   Genes: A5483_RS06665
   Rhea 18632; KEGG R00104; MetaNetX MNXR101882

2. NAD kinase (dTTP) (NADK2), EC 2.7.1.23
   dTTP + NAD+ => dTDP + H+ + NADP+  (cytoplasm)
   Genes: A5483_RS06665
   MetaNetX MNXR94325

3. Purine-Nucleoside Phosphorylase (PNP), EC 2.4.2.-, 2.4.2.1
   phosphate + N-Ribosylnicotinamide <=> H+ + Nicotinamide + alpha-D-Ribose 1-phosphate  (cytoplasm)
   Genes: A5483_RS08210
   KEGG R02294; MetaNetX MNXR103048

4. nicotinamidase (NNAM), EC 3.5.1.19
   H2O + Nicotinamide => Nicotinate + Ammonium  (cytoplasm)
   Genes: A5483_RS04865
   MetaNetX MNXR83458

5. NAPRTase (NAPRT), EC 2.4.2.11
   H+ + Nicotinate + 5-Phospho-alpha-D-ribose 1-diphosphate => Nicotinate D-ribonucleotide + Diphosphate  (cytoplasm)
   Genes: A5483_RS08025
   MetaNetX MNXR101910

6. Nicotinate-Nucleotide Adenylyltransferase (NNATr), EC 2.7.7.1, 2.7.7.18
   ATP + H+ + Nicotinate D-ribonucleotide => Deamino-NAD+ + Diphosphate  (cytoplasm)
   Genes: A5483_RS04200
   Rhea 22863; KEGG R03005; MetaNetX MNXR101978

7. NAD synthase (nh3) (NADS1), EC 6.3.1.5, 6.3.5.1
   ATP + Deamino-NAD+ + Ammonium => AMP + H+ + NAD+ + Diphosphate  (cytoplasm)
   Genes: A5483_RS10850
   Rhea 21191; KEGG R00189; MetaNetX MNXR101897

8. NAD Synthase (Glutamine-Hydrolysing) (NADS2), EC 6.3.5.1
   ATP + Deamino-NAD+ + L-glutamine + H2O => AMP + L-glutamate + H+ + NAD+ + Diphosphate  (cytoplasm)
   Genes: A5483_RS10850
   Rhea 24387; KEGG R00257; MetaNetX MNXR97678

9. Nicotinate-nucleotide dimethylbenzimidazole phosphoribosyltransferase (NNDMBRT), EC 2.4.2.21
   5,6-Dimethylbenzimidazole + Nicotinate D-ribonucleotide => N1-(5-Phospho-alpha-D-ribosyl)-5,6-dimethylbenzimidazole + H+ + Nicotinate  (cytoplasm)
   Genes: A5483_RS04655 or A5483_RS02415
   MetaNetX MNXR3837

10. nucleotide phosphatase (NP1_r), EC 2.4.2.1
   H+ + Nicotinate + alpha-D-Ribose 1-phosphate <=> Nicotinate D-ribonucleoside + phosphate  (cytoplasm)
   Genes: A5483_RS08210
   MetaNetX MNXR3856

11. Nicotinate D-Ribonucleotide Phosphohydrolase (NT5C), EC 3.1.3.-, 3.1.3.5
   H2O + Nicotinate D-ribonucleotide => Nicotinate D-ribonucleoside + phosphate  (cytoplasm)
   Genes: A5483_RS11615
   Rhea 30938; KEGG R03346; MetaNetX MNXR102027

12. NAD(P) transhydrogenase (B-specific) (THD1), EC 1.6.1.1
   NAD+ + NADPH <=> NADH + NADP+  (cytoplasm)
   Genes: A5483_RS03175 or A5483_RS03180
   MetaNetX MNXR3771

13. NAD(P) transhydrogenase (THD2), EC 1.6.1.1
   2 H+ [extracellular] + NADH [cytoplasm] + NADP+ [cytoplasm] => 2 H+ [cytoplasm] + NAD+ [cytoplasm] + NADPH [cytoplasm]
   Genes: A5483_RS03175 and A5483_RS03180
   MetaNetX MNXR5035

Genes: A5483_RS06665, A5483_RS10850, A5483_RS08025, A5483_RS04865, A5483_RS04200, A5483_RS04655, A5483_RS02415, A5483_RS08210, A5483_RS11615, A5483_RS03175, A5483_RS03180